# Cobalamin transport and metabolism - Blastochloris viridis
KEGG pathway bvr04980
Organism: Blastochloris viridis (Prokaryotes > Bacteria > Alphaproteobacteria > Blastochloris)
The steps and any description are KEGG's general ones. This genome's genes are matched to them by orthology.
Class: Organismal Systems > Digestive system

## Interactions and regulation (reference wiring, genes placed by orthology)
* Cobamide coenzyme activates BVIR_2408 [MUT]/BVIR_2638 [MUT].
* Cobamide coenzyme binds BVIR_1998 [MMAA]/BVIR_2634 [MMAA].
* BVIR_1998 [MMAA]/BVIR_2634 [MMAA] binds BVIR_2408 [MUT]/BVIR_2638 [MUT].

## Genes
* BVIR_1998: putative GTPase [K07588; EC 3.6.5.-]
* BVIR_2634: putative GTPase [K07588; EC 3.6.5.-]
* BVIR_2408: Methylmalonyl-CoA mutase large subunit [K01847; EC 5.4.99.2]
* BVIR_2638: Methylmalonyl-CoA mutase small subunit [K01847; EC 5.4.99.2]
* BVIR_386: Methionine synthase [K00548; EC 2.1.1.13]
